Flp/Tad pili in Aquihabitans G128

Genome GCF_019048865.1 (Actinomycetota); 7 of 12 orthologous groups present.

- CpaB, Flp/Tad pilus assembly protein CpaB/RcpC (COG3745): KSP35_RS00470 (WP_216998298.1, 251 aa), KSP35_RS02225 (WP_216998616.1, 290 aa), KSP35_RS06235 (WP_216999936.1, 219 aa)
- CpaE, Flp/Tad pilus assembly ATPase CpaE/TadZ, contains N-terminal REC/TadZ_N domain (COG4963): KSP35_RS00465 (WP_216998297.1, 439 aa), KSP35_RS02230 (WP_216998617.1, 397 aa), KSP35_RS06240 (WP_216999939.1, 437 aa), KSP35_RS17265 (WP_216997043.1, 224 aa), KSP35_RS19925 (WP_216997514.1, 233 aa)
- CpaF, Flp/Tad pilus assembly ATPase CpaF/TadA (COG4962): KSP35_RS00460 (WP_216998296.1, 860 aa), KSP35_RS02235 (WP_216998618.1, 457 aa), KSP35_RS06245 (WP_216999942.1, 431 aa), KSP35_RS19930 (WP_216997515.1, 432 aa)
- Flp, Flp/Tad pilus pilin protein Flp (COG3847): KSP35_RS02255 (WP_216998622.1, 70 aa), KSP35_RS04495 (WP_216999301.1, 62 aa), KSP35_RS04500 (WP_216999303.1, 63 aa)
- TadB, Flp/Tad pilus assembly platform protein TadB (COG4965): KSP35_RS00460 (WP_216998296.1, 860 aa), KSP35_RS02240 (WP_216998619.1, 647 aa), KSP35_RS06250 (WP_216999945.1, 293 aa), KSP35_RS06255 (WP_216999948.1, 301 aa), KSP35_RS17275 (WP_216997044.1, 290 aa), KSP35_RS19935 (WP_216997516.1, 287 aa), KSP35_RS19940 (WP_216997517.1, 297 aa)
- TadC, Flp/Tad pilus assembly platform protein TadC (COG2064): KSP35_RS00455 (WP_216998295.1, 315 aa), KSP35_RS02245 (WP_216998620.1, 303 aa)
- TadE, Flp/Tad pilus assembly protein TadE/TadG (TadG includes C-terminal von Willebrand factor A (vWFA) domain) (COG4961): KSP35_RS07960 (WP_217000676.1, 201 aa)
Not found in this genome: CpaA (COG4960), CpaC (COG4964), RcpB (COG6008), TadD (COG5010), TadF (COG6007)
